# Cell cycle organisation > organellar DNA replication > genome stability maintenance > RecA-activity effector (RadA)

Organism: Helianthus annuus
Source: MapMan bin assignment (PLAZA 5.0)

Genes assigned to this bin (1):
- HanXRQChr05g0139791

Identifier: 13.5.8.4
Parent bin: Cell cycle organisation > organellar DNA replication > genome stability maintenance
